Organism: Fodinibius halophilus. Proteins placed by automatic annotation (unreviewed entries).

Sub-pathway: alpha-ribazole from 5,6-dimethylbenzimidazole
Step 1 of 2: nicotinate-nucleotide--dimethylbenzimidazole phosphoribosyltransferase (EC 2.4.2.21). Genes: cobT (G3569_00660, A0A6M1STH2)
  5,6-dimethylbenzimidazole + nicotinate beta-D-ribonucleotide = alpha-ribazole 5'-phosphate + nicotinate + H(+) [RHEA:11196]

Pathway: alpha-ribazole biosynthesis (nucleoside biosynthesis) in Fodinibius halophilus.
